Organism: Phytopseudomonas argentinensis. Proteins placed by automatic annotation (unreviewed entries).

Sub-pathway: L-seryl-tRNA(Sec) from L-serine and tRNA(Sec)
Step 1 of 1: serine--tRNA ligase (EC 6.1.1.11). Genes: serS (SAMN05216602_3825, A0A1I3NHI1)
  tRNA(Sec) + L-serine + ATP = L-seryl-tRNA(Sec) + AMP + diphosphate + H(+) [RHEA:42580]
  tRNA(Ser) + L-serine + ATP = L-seryl-tRNA(Ser) + AMP + diphosphate + H(+) [RHEA:12292]

Pathway: selenocysteinyl-tRNA(Sec) biosynthesis (aminoacyl-trna biosynthesis) in Phytopseudomonas argentinensis.
